Organism: Prunus persica
Source: PpersicaCyc enzyme list, placed on PMN pathways by enzyme name (computationally predicted pathway/genome database)

Reaction steps:
1. coniferyl alcohol + acetyl-CoA => coniferyl acetate + coenzyme A (EC 2.3.1.224)
   enzyme: coniferyl alcohol acetyltransferase, encoded by Prupe.5G016100, Prupe.3G027900, Prupe.3G027700
2. coniferyl acetate + NADPH => isoeugenol + acetate + NADP+ (EC 1.1.1.319)
   enzyme: Cb-isoeugenol synthase, encoded by Prupe.4G252300, Prupe.4G252000, Prupe.4G251700, Prupe.4G251900
3. coniferyl acetate + NADPH => eugenol + acetate + NADP+ (EC 1.1.1.318)
   enzyme: Eugenol synthase, encoded by Prupe.8G094500
   enzyme: eugenol synthase, encoded by Prupe.1G377300
   follows step 1

Genes (9): Prupe.5G016100, Prupe.3G027900, Prupe.3G027700, Prupe.4G252300, Prupe.4G252000, Prupe.4G251700, Prupe.4G251900, Prupe.8G094500, Prupe.1G377300

Pathway name: eugenol and isoeugenol biosynthesis

Identifier: PWY-5859
Pathway class: Cinnamate Biosynthesis
Linked pathways: coniferyl alcohol -> phenylpropanoid biosynthesis
Evidence in the reference record: computational

Summary (from the reference record of this pathway):
Eugenol and isoeugenol are scent volatiles of the phenylpropene type that plants emit as attractants and in defense. The phenylpropenes have a phenyl ring with a propenyl side chain derived from coumaryl, coniferyl and sinapyl alcohol which precursors of the lignin biosynthetic pathway [PMID 17912370]. Eugenol has been in the forefront of the spice trade since ancient times, the food-preserving and analgesic properties of eugenol-rich clove has led discoveries of new nations and trade routes. The characteristic scent of basil plant is due to the volatile eugenol, produced by the enzyme eugenol synthase [PMID 17912370]. The antimicrobial properties of neutrophils are shown to be inhibited by eugenol [PMID 18215676]. Different plants emit them in combinations of varying amounts which imparts the distinctive aromas of flowers, in Clarkia the flowers emit an equal mixture of eugenol and isogenol giving them strong scents [PMID 18208524] and in Petunia the flowers emit more isoeugenol and small amounts of eugenol having odor similar to freshly cut herbs. The emission of these scent volatiles are diurnal in Petunia, the maximum being at midnight [PMID 17241449].
